MapMan bin: Cell division > cell cycle organisation > cell cycle control > CYCLIN-dependent protein kinase complex
Species: Solanum tuberosum
Database: MapMan bin assignment (Mercator4 v7, UniTato)
Identifier: 12.2.1.2
Parent bin: Cell division > cell cycle organisation > cell cycle control
Child terms with annotated genes: 12 > 2 > 1 > 2 > 1 (3); 12 > 2 > 1 > 2 > 2 (2); 12 > 2 > 1 > 2 > 3 (2); 12 > 2 > 1 > 2 > 4 (1); 12 > 2 > 1 > 2 > 5 (1); 12 > 2 > 1 > 2 > 6 (1); 12 > 2 > 1 > 2 > 7 (3); Cell division > cell cycle organisation > cell cycle control > CYCLIN-dependent protein kinase complex > scaffold component *(CKS) (3)

12 > 2 > 1 > 2 > 1 (3):
Soltu.DM.08G014600 Soltu.DM.12G004500 Soltu.DM.11G023760

12 > 2 > 1 > 2 > 2 (2):
Soltu.DM.04G038100, Soltu.DM.10G018270

12 > 2 > 1 > 2 > 3 (2):
Soltu.DM.04G021230, Soltu.DM.06G029010

12 > 2 > 1 > 2 > 4 (1):
Soltu.DM.08G028030

12 > 2 > 1 > 2 > 5 (1):
- Soltu.DM.12G013080

12 > 2 > 1 > 2 > 6 (1):
Soltu.DM.12G025070

12 > 2 > 1 > 2 > 7 (3):
Soltu.DM.05G011100, Soltu.DM.08G004480, Soltu.DM.11G001530

Cell division > cell cycle organisation > cell cycle control > CYCLIN-dependent protein kinase complex > scaffold component *(CKS) (3):
Soltu.DM.11G018050, Soltu.DM.11G020910, Soltu.DM.12G015560
